Protein neddylation in Nipponia nippon

Class: Protein modification. Proteins placed by automatic annotation (unreviewed entries).

Other members. Genes: Y956_14407 (A0A091VHX4), Y956_02614 (A0A091W6S4)
